One subsystem of Lactobacillus_kitasatonis_MAG_01__testmultiplegenomes_RAST_fbamodel_SEED_model (TheMEMOLab/SalmonMicrobialGenomeAtlas_SMGA), a genome-scale metabolic model of Lactobacillus kitasatonis: 6 reactions and 7 genes.
The model file names no subsystems; reactions are grouped by the subsystem or pathway that their identifiers have in BiGG, VMH, KEGG or MetaCyc, so a group may be only a fragment of its pathway.

- Malonyl-acyl-carrierprotein- + Malonyl-acp-methyl-ester <-> CO2 + ACP + 3-Ketoglutaryl-ACP-methyl-ester in the cytosol_0. 3 oxo glutaryl acp methyl ester synthase, encoded by Lactobacillus_kitasatonis_MAG_01__testmultiplegenomes.RAST.CDS.986 or Lactobacillus_kitasatonis_MAG_01__testmultiplegenomes.RAST.CDS.985.
- NADPH + H+ + 3-Ketoglutaryl-ACP-methyl-ester <-> NADP + 3-Hydroxyglutaryl-ACP-methyl-ester in the cytosol_0. 3-oxo-glutaryl-[acp] methyl ester reductase (EC 1.1.1.100), encoded by Lactobacillus_kitasatonis_MAG_01__testmultiplegenomes.RAST.CDS.987.
- 3-Hydroxyglutaryl-ACP-methyl-ester -> H2O + Enoylglutaryl-ACP-methyl-esters in the cytosol_0. RXN-11477 (EC 4.2.1.59), encoded by Lactobacillus_kitasatonis_MAG_01__testmultiplegenomes.RAST.CDS.983.
- NADPH + H+ + Enoylglutaryl-ACP-methyl-esters <-> NADP + Glutaryl-ACP-methyl-esters in the cytosol_0. RXN-11478 (EC 1.3.1.10), encoded by Lactobacillus_kitasatonis_MAG_01__testmultiplegenomes.RAST.CDS.443 or Lactobacillus_kitasatonis_MAG_01__testmultiplegenomes.RAST.CDS.978 or Lactobacillus_kitasatonis_MAG_01__testmultiplegenomes.RAST.CDS.979.
- NADPH + H+ + 3-Ketopimeloyl-ACP-methyl-esters <-> NADP + 3-hydroxypimeloyl-ACP-methyl-esters in the cytosol_0. 3-oxo-pimeloyl-[acp] methyl ester reductase (EC 1.1.1.100), encoded by Lactobacillus_kitasatonis_MAG_01__testmultiplegenomes.RAST.CDS.987.
- 3-hydroxypimeloyl-ACP-methyl-esters -> H2O + Enoylpimeloyl-ACP-methyl-esters in the cytosol_0. RXN-11481 (EC 4.2.1.59), encoded by Lactobacillus_kitasatonis_MAG_01__testmultiplegenomes.RAST.CDS.983.

Subsystem: biotin biosynthesis I